# Sphingolipid metabolism - Chitinophaga caeni
KEGG pathway cbae00600
Organism: Chitinophaga caeni (Prokaryotes > Bacteria > Bacteroidota > Chitinophaga)
The steps and any description are KEGG's general ones. This genome's genes are matched to them by orthology.
Class: Metabolism > Lipid metabolism

Reactions:
  Digalactosylceramide => Galactosylceramide. Digalactosylceramide + H2O <=> Galactosylceramide + D-Galactose (R04019, EC 3.2.1.22). Catalysed by alpha-galactosidase: COR50_04015.
  Sulfatide => Galactosylceramide. Sulfatide + H2O <=> Galactosylceramide + Sulfate (R04856, EC 3.1.6.1, 3.1.6.8). Catalysed by arylsulfatase: COR50_18970; arylsulfatase A: COR50_12720.
  Glucosylceramide => N-Acylsphingosine. Glucosylceramide + H2O <=> D-Glucose + N-Acylsphingosine (R01498, EC 3.2.1.45). Catalysed by glucosylceramidase: COR50_02560, COR50_02565, COR50_18005.
  Lactosylceramide => Glucosylceramide. Lactosylceramide + H2O <=> Glucosylceramide + D-Galactose (R03355, EC 3.2.1.23). Catalysed by beta-galactosidase: COR50_14330, COR50_16655.
  Lactosylceramide sulfate => Lactosylceramide. Lactosylceramide sulfate + H2O <=> Lactosylceramide + Sulfate (R12961, EC 3.1.6.8). Catalysed by arylsulfatase A: COR50_12720.
  Gangliotriaosylceramide-II3 sulfate => Lactosylceramide sulfate. Gangliotriaosylceramide-II3 sulfate + H2O <=> Lactosylceramide sulfate + N-Acetyl-D-galactosamine (R12963, EC 3.2.1.52). Catalysed by hexosaminidase: COR50_00995, COR50_10920, COR50_11580, COR50_20390, COR50_21560.
  GM4 => Galactosylceramide. Galactosylceramide + N-Acetylneuraminate <=> GM4 + H2O (R04018, EC 3.2.1.18). Catalysed by sialidase-1: COR50_02120.
  Globoside => alpha-D-Galactosyl-(1->4)-beta-D-galactosyl-(1->4)-beta-D-glucosyl-(1<->1)-ceramide. alpha-D-Galactosyl-(1->4)-beta-D-galactosyl-(1->4)-beta-D-glucosyl-(1<->1)-ceramide + N-Acetyl-D-galactosamine <=> Globoside + H2O (R04184, EC 3.2.1.52). Catalysed by hexosaminidase: COR50_00995, COR50_10920, COR50_11580, COR50_20390, COR50_21560.
  alpha-D-Galactosyl-(1->4)-beta-D-galactosyl-(1->4)-beta-D-glucosyl-(1<->1)-ceramide => Lactosylceramide. alpha-D-Galactosyl-(1->4)-beta-D-galactosyl-(1->4)-beta-D-glucosyl-(1<->1)-ceramide + H2O <=> D-Galactose + Lactosylceramide (R03618, EC 3.2.1.22). Catalysed by alpha-galactosidase: COR50_04015.
  N-Acetyl-D-galactosaminyl-(N-acetylneuraminyl)-D-galactosyl-D-glucosylceramide => GM3. N-Acetyl-D-galactosaminyl-(N-acetylneuraminyl)-D-galactosyl-D-glucosylceramide + H2O <=> GM3 + N-Acetyl-D-galactosamine (R04586, EC 3.2.1.52). Catalysed by hexosaminidase: COR50_00995, COR50_10920, COR50_11580, COR50_20390, COR50_21560.
  GM3 => Lactosylceramide. Lactosylceramide + N-Acetylneuraminate <=> GM3 + H2O (R03491, EC 3.2.1.18). Catalysed by sialidase-1: COR50_02120.
  GA2 => Lactosylceramide. GA2 + H2O <=> Lactosylceramide + N-Acetyl-D-galactosamine (R03492, EC 3.2.1.52). Catalysed by hexosaminidase: COR50_00995, COR50_10920, COR50_11580, COR50_20390, COR50_21560.
  D-Glucosylsphingosine => Sphingosine. D-Glucosylsphingosine + H2O <=> D-Glucose + Sphingosine (R13178, EC 3.2.1.45). Catalysed by glucosylceramidase: COR50_02560, COR50_02565, COR50_18005.
